Organism: Gossypium darwinii. Proteins placed by automatic annotation (unreviewed entries).

Sub-pathway: glutaryl-CoA from L-lysine
Step 6 of 6: dihydrolipoyllysine-residue succinyltransferase (EC 2.3.1.61). Genes: ES288_D08G032600v1 (A0A5D2BK58), ES288_D06G195400v1 (A0A5D2CB56), ES288_D05G446300v1 (A0A5D2CR05), ES288_A08G031500v1 (A0A5D2FH91), ES288_A04G018100v1 (A0A5D2GT06)
  N(6)-[(R)-dihydrolipoyl]-L-lysyl-[protein] + succinyl-CoA = N(6)-[(R)-S(8)-succinyldihydrolipoyl]-L-lysyl-[protein] + CoA [RHEA:15213]

Not placed at a step:
Other members. Genes: ES288_D06G101400v1 (A0A5D2C6L8), ES288_A06G100200v1 (A0A5D2G557)

Pathway: L-lysine degradation via saccharopine pathway (amino-acid degradation) in Gossypium darwinii.
